Photosynthesis > photophosphorylation > photosystem II > photosynthetic acclimation > non-photochemical quenching (NPQ) > qE/qZ-type quenching > regulatory protein (FLAP1)
Chlamydomonas reinhardtii, MapMan bin assignment (PLAZA 5.0)

Identifier: 1.1.1.5.3.1.4
Parent bin: Photosynthesis > photophosphorylation > photosystem II > photosynthetic acclimation > non-photochemical quenching (NPQ) > qE/qZ-type quenching

Genes assigned to this bin (4):
CHLRE_11g468400v5, CHLRE_11g467692v5, CHLRE_11g467693v5, CHLRE_01g004450v5
